Organism: Beta vulgaris
Source: PlantRegMap
Method: promoter scan with the factor's binding motif, no further support

Genes with the motif in their promoter (170):
Bv1_000010_iiuw, Bv1_000090_pnxw, Bv1_001240_xrne, Bv1_004810_ikds, Bv1_005420_eaoi, Bv1_007270_garq, Bv1_008260_zwzy, Bv1_008500_eeun, Bv1_009220_xjwe, Bv1_009290_cnou, Bv1_012660_cxps, Bv1_014370_ynwg, Bv1_015690_cetq, Bv1_017510_akrj, Bv1_022200_acrh, Bv1_022380_cxem, Bv1_022931z319, Bv1_023370_wkxz, Bv2_023640_yzom, Bv2_027580_fefm, Bv2_027690_sfxw, Bv2_028541z339, Bv2_033070_srop, Bv2_033460_cdwy, Bv2_034290_ohtq,
Bv2_036470_uude, Bv2_037670_dqyh, Bv2_040490_skyo, Bv2_040510_ywjr, Bv2_040750_pozt, Bv2_042800_njcg, Bv2_043580_czco, Bv2_043680_qfjt, Bv2_043720_oenn, Bv2_044020_wkfr, Bv2_045300_hnqx, Bv2_047790_oiiu, Bv3_050220_jecr, Bv3_050400_dcck, Bv3_050410_owet, Bv3_051240_quut, Bv3_051440_zeid, Bv3_051600_tudn, Bv3_051860_afqe, Bv3_053030_xpsx, Bv3_053640_emys, Bv3_053890_phny, Bv3_059810_eges, Bv3_060580_smcc, Bv3_064260_iwgo,
Bv3_064750_iehr, Bv3_068040_epjf, Bv3_068370_asow, Bv4_072130_hykg, Bv4_073760_wpqs, Bv4_074050_fchq, Bv4_075140_xepo, Bv4_078770_mxad, Bv4_080960_cuaw, Bv4_081190_jwtt, Bv4_083910_fzau, Bv4_084280_wqeg, Bv4_086881z1093, Bv4_092730_zotp, Bv4_092920_cmup, Bv4_094840_csri, Bv4_095470_irwa, Bv4_096611z1280, Bv5_101640_thfj, Bv5_102830_dqji, Bv5_104020_ujut, Bv5_105520_niuu, Bv5_107710_jpnn, Bv5_107750_yeod, Bv5_111560_tcwd,
Bv5_114840_ncqg, Bv5_115080_uppp, Bv5_115081z1633, Bv5_115081z1634, Bv5_115111z1635, Bv5_119330_frar, Bv5_119720_pdxx, Bv5_121600_apwt, Bv5_123100_cqws, Bv5_123890_gazh, Bv5_125490_ifwj, Bv5_127020_aeij, Bv5_127060_wgsx, Bv6_127180_mtmy, Bv6_128590_ftrf, Bv6_133270_etuu, Bv6_135560_wyxk, Bv6_136230_oynk, Bv6_136240_xjix, Bv6_136820_wrid, Bv6_138060_xufk, Bv6_141821z1945, Bv6_143091z1999, Bv6_144610_mdqg, Bv6_151210_zzqf,
Bv6_151420_kfic, Bv6_151660_crgu, Bv6_153150_dfqi, Bv6_153860_zgjk, Bv6_154631z2207, Bv6_156170_hrno, Bv7_158080_wxiy, Bv7_159380_gtti, Bv7_160750_tjnx, Bv7_161970_yagt, Bv7_166240_fxto, Bv7_166821z2529, Bv7_168500_tkaz, Bv7_169220_jhft, Bv7_169670_rimr, Bv7_170080_nuon, Bv7_171040_znju, Bv7_174830_nhsu, Bv7_175350_qfkx, Bv7_176140_gidw, Bv7_176800_ejmr, Bv7_177080_crwf, Bv7_177381z2624, Bv7_178080_ocxa, Bv7_178860_gedd,
Bv7_179060_gtmk, Bv8_180980_ezxd, Bv8_183380_kwqr, Bv8_184061z2716, Bv8_185600_pnuk, Bv8_186900_gapk, Bv8_188470_mdnw, Bv8_188920_dreg, Bv8_191570_gpuc, Bv8_197710_arcc, Bv8_198140_dhpx, Bv8_201790_exjr, Bv8_201800_asue, Bv9_202760_rpqw, Bv9_202950_rner, Bv9_203540_koap, Bv9_206880_rowz, Bv9_209250_ynix, Bv9_209970_qmqw, Bv9_210000_hskh, Bv9_211320_fwjf, Bv9_211870_djwk, Bv9_217910_hyyr, Bv9_221970_tuaz, Bv9_224420_kzhp,
Bv9_224440_skoj, Bv9_225730_ygos, Bv_000380_meew, Bv_002570_dmif, Bv_003710_agio, Bv_005410_fxpm, Bv_008480_ntna, Bv_012850_dfio, Bv_013660_ncca, Bv_014500_mzfz, Bv_014610_zthk, Bv_019341z1140, Bv_020171z1316, Bv_027390_wjom, Bv_029441z3260, Bv_031860_adzs, Bv_032511z4102, Bv_041051z7695, Bv_041821z8154, Bv_043011z9203

Regulon: Bv6_153700_qttn targets
